Riboflavin metabolism - Corynebacterium frankenforstense
KEGG pathway cfk00740
Organism: Corynebacterium frankenforstense (Prokaryotes > Bacteria > Actinomycetota > Corynebacterium)
Genes are placed on KEGG's reference pathway by orthology. The organism may not use every step.
Class: Metabolism > Metabolism of cofactors and vitamins

Riboflavin biosynthesis, plants and bacteria, GTP => riboflavin/FMN/FAD (module M00125, partly present):
1. GTP => 2,5-Diamino-6-(5-phospho-D-ribosylamino)pyrimidin-4(3H)-one. GTP + 4 H2O <=> Formate + 2,5-Diamino-6-(5-phospho-D-ribosylamino)pyrimidin-4(3H)-one + 2 Orthophosphate (R00425, EC 3.5.4.25). Catalysed by 3,4-dihydroxy 2-butanone 4-phosphate synthase / GTP cyclohydrolase II: CFRA_05440.
2. 2,5-Diamino-6-(5-phospho-D-ribosylamino)pyrimidin-4(3H)-one => 5-Amino-6-(5'-phosphoribosylamino)uracil. 2,5-Diamino-6-(5-phospho-D-ribosylamino)pyrimidin-4(3H)-one + H2O <=> 5-Amino-6-(5'-phosphoribosylamino)uracil + Ammonia (R03459, EC 3.5.4.26). Catalysed by diaminohydroxyphosphoribosylaminopyrimidine deaminase / 5-amino-6-(5-phosphoribosylamino)uracil reductase: CFRA_05430.
3. 5-Amino-6-(5'-phosphoribosylamino)uracil => 5-Amino-6-(5'-phospho-D-ribitylamino)uracil. 5-Amino-6-(5'-phospho-D-ribitylamino)uracil + NADP+ <=> 5-Amino-6-(5'-phosphoribosylamino)uracil + NADPH + H+ (R03458, EC 1.1.1.193). Catalysed by diaminohydroxyphosphoribosylaminopyrimidine deaminase / 5-amino-6-(5-phosphoribosylamino)uracil reductase: CFRA_05430.
4. 5-Amino-6-(5'-phospho-D-ribitylamino)uracil => 5-Amino-6-(1-D-ribitylamino)uracil. Reaction R07280. No gene is listed for this step.
5. New starting compound: D-Ribulose 5-phosphate => L-3,4-Dihydroxybutan-2-one 4-phosphate. D-Ribulose 5-phosphate <=> L-3,4-Dihydroxybutan-2-one 4-phosphate + Formate (R07281, EC 4.1.99.12). Catalysed by 3,4-dihydroxy 2-butanone 4-phosphate synthase / GTP cyclohydrolase II: CFRA_05440.
6. 5-Amino-6-(1-D-ribitylamino)uracil + L-3,4-Dihydroxybutan-2-one 4-phosphate => 6,7-Dimethyl-8-(D-ribityl)lumazine. 5-Amino-6-(1-D-ribitylamino)uracil + L-3,4-Dihydroxybutan-2-one 4-phosphate <=> 6,7-Dimethyl-8-(D-ribityl)lumazine + 2 H2O + Orthophosphate (R04457, EC 2.5.1.78). Catalysed by 6,7-dimethyl-8-ribityllumazine synthase: CFRA_05445.
7. 6,7-Dimethyl-8-(D-ribityl)lumazine => Riboflavin. 2 6,7-Dimethyl-8-(D-ribityl)lumazine <=> Riboflavin + 5-Amino-6-(1-D-ribitylamino)uracil (R00066, EC 2.5.1.9). Catalysed by riboflavin synthase: CFRA_05435.
8. Riboflavin => FMN. ATP + Riboflavin <=> ADP + FMN (R00549, EC 2.7.1.26). Catalysed by riboflavin kinase / FMN adenylyltransferase: CFRA_07250.
9. FMN => FAD. ATP + FMN <=> Diphosphate + FAD (R00161, EC 2.7.7.2). Catalysed by riboflavin kinase / FMN adenylyltransferase: CFRA_07250.

Further reactions:
* Prenol => Dimethylallyl phosphate. Prenol + ATP <=> Dimethylallyl phosphate + ADP (R12897, EC 2.7.1.-). Catalysed by hydroxyethylthiazole kinase: CFRA_09580.
